A KEGG organism pathway
Organism: Antarcticibacterium arcticum (Prokaryotes > Bacteria > Bacteroidota > Antarcticibacterium)
Derived from the reference map by orthology, which does not show that the pathway is active here.

Interactions and regulation (reference wiring, genes placed by orthology):
* FK178_08685 [MMAB] activates Cob(II)alamin by binding.
* Cobamide coenzyme activates scpA/FK178_06510 [MUT].
* Cobamide coenzyme binds meaB.
* meaB binds scpA/FK178_06510 [MUT].

Genes:
* FK178_08685: cob(I)yrinic acid a,c-diamide adenosyltransferase [K00798; EC 2.5.1.17]
* meaB (FK178_08735): methylmalonyl Co-A mutase-associated GTPase MeaB [K07588; EC 3.6.5.-]
* FK178_06510: methylmalonyl-CoA mutase [K01847; EC 5.4.99.2]
* scpA (FK178_06515): methylmalonyl-CoA mutase [K01847; EC 5.4.99.2]
* FK178_09340: 5-methyltetrahydrofolate--homocysteine methyltransferase [K00548; EC 2.1.1.13]

The pathway described above: Cobalamin transport and metabolism - Antarcticibacterium arcticum
KEGG pathway anp04980
Class: Organismal Systems > Digestive system
